RNA processing > pre-RNA splicing > spliceosome-associated non-snRNP factor activities > SMU splicing factor complex > component SMU1
Lotus japonicus, MapMan bin assignment (MapMan store resource 543)

Identifier: 16.1.4.12.1
Parent bin: RNA processing > pre-RNA splicing > spliceosome-associated non-snRNP factor activities > SMU splicing factor complex

Genes assigned to this bin (1):
- lotjagi6g1v0190000
